Coenzyme F420 biosynthesis in Prauserella isguenensis

Class: Cofactor biosynthesis. Proteins placed by automatic annotation (unreviewed entries).

Member: phosphoenolpyruvate guanylyltransferase (EC 2.7.7.105). Genes: fbiD (FHS23_003349, A0A839S3I6)
  phosphoenolpyruvate + GTP + H(+) = enolpyruvoyl-2-diphospho-5'-guanosine + diphosphate [RHEA:30519]
